pAo_NRRL_2217 (panAsp-GEM): Sulfur metabolism
Organism: Aspergillus oryzae
4 reactions and 7 genes.

reaction | equation | compartment | EC | gene rule | PMID
r518: Adenylylsulfate kinase | 5'-adenylyl sulfate + ATP => ADP + 3'-phospho-5'-adenylyl sulfate | cytoplasm | 2.7.1.25 | cluster_2958 | -
r519: 3-phosphoadenosine-5-phosphosulfate reductase | 3'-phospho-5'-adenylyl sulfate + thioredoxin dithiol => sulfite + thioredoxin disulfide + adenosine 3',5'-bisphosphate | cytoplasm | 1.8.4.8 | cluster_13321 | -
r520: Sulfite reductase (NADPH) | sulfite + 3 NADPH => 3 H2O + H2S + 3 NADP(+) | cytoplasm | 1.8.1.2 | cluster_1771 or cluster_1898 or cluster_391 | -
r523: Sulfite oxidase | H2O + sulfite + oxygen => hydrogen peroxide + sulfate | cytoplasm | 1.8.3.1 | cluster_3399 or cluster_5836 | -

Genes: cluster_2958, cluster_13321, cluster_1771, cluster_1898, cluster_391, cluster_3399, cluster_5836